# Glycerophospholipid metabolism - Actinoalloteichus caeruleus
KEGG pathway acau00564
Organism: Actinoalloteichus caeruleus (Prokaryotes > Bacteria > Actinomycetota > Actinoalloteichus)
Derived from the reference map by orthology, which does not show that the pathway is active here.
Only part of this genome's gene assignments is listed here.
Class: Metabolism > Lipid metabolism

Reactions
sn-Glycero-3-phosphocholine => sn-Glycerol 3-phosphate + Choline. sn-Glycero-3-phosphocholine + H2O <=> Choline + sn-Glycerol 3-phosphate (R01030, EC 3.1.4.46). Catalysed by glycerophosphoryl diester phosphodiesterase: ACOJVX_17335.
sn-Glycero-3-phosphoethanolamine => Ethanolamine + sn-Glycerol 3-phosphate. sn-Glycero-3-phosphoethanolamine + H2O <=> Ethanolamine + sn-Glycerol 3-phosphate (R01470, EC 3.1.4.46). Catalysed by glycerophosphoryl diester phosphodiesterase: ACOJVX_17335.
CDP-diacylglycerol => Phosphatidylglycerophosphate. CDP-diacylglycerol + sn-Glycerol 3-phosphate <=> CMP + Phosphatidylglycerophosphate (R01801, EC 2.7.8.5). Catalysed by CDP-diacylglycerol---glycerol-3-phosphate 3-phosphatidyltransferase: pgsA (ACOJVX_17920).
CDP-diacylglycerol + Phosphatidylglycerol => Cardiolipin. Phosphatidylglycerol + CDP-diacylglycerol <=> Cardiolipin + CMP (R02030, EC 2.7.8.41). Catalysed by cardiolipin synthase (CMP-forming): ACOJVX_15805.
